Pathway: Nucleotide excision repair - Paenibacillus pabuli
KEGG pathway ppab03420
Organism: Paenibacillus pabuli (Prokaryotes > Bacteria > Bacilli > Paenibacillus)
The steps and any description are KEGG's general ones. This genome's genes are matched to them by orthology.
Class: Genetic Information Processing > Replication and repair

Nucleotide excision repair (NER) is a mechanism to recognize and repair bulky DNA damage caused by compounds, environmental carcinogens, and exposure to UV-light. In humans hereditary defects in the NER pathway are linked to at least three diseases: xeroderma pigmentosum (XP), Cockayne syndrome (CS), and trichothiodystrophy (TTD). The repair of damaged DNA involves at least 30 polypeptides within two different sub-pathways of NER known as transcription-coupled repair (TCR-NER) and global genome repair (GGR-NER). TCR refers to the expedited repair of lesions located in the actively transcribed strand of genes by RNA polymerase II (RNAP II). In GGR-NER the first step of damage recognition involves XPC-hHR23B complex together with XPE complex (in prokaryotes, uvrAB complex). The following steps of GGR-NER and TCR-NER are similar.

Genes:
  mfd (KET34_00220): transcription-repair coupling factor [K03723; EC 5.6.2.4]
  uvrA (KET34_30945): excinuclease ABC subunit UvrA [K03701]
  uvrB (KET34_30955): excinuclease ABC subunit UvrB [K03702]
  uvrC (KET34_28530): excinuclease ABC subunit UvrC [K03703]
  KET34_27410: UvrD-helicase domain-containing protein [K03657; EC 5.6.2.4]
  KET34_03030: UvrD-helicase domain-containing protein [K03657; EC 5.6.2.4]
  pcrA (KET34_30885): DNA helicase PcrA [K03657; EC 5.6.2.4]
  KET34_12065: UvrD-helicase domain-containing protein [K03657; EC 5.6.2.4]
  KET34_16675: UvrD-helicase domain-containing protein [K03657; EC 5.6.2.4]
  polA (KET34_10570): DNA polymerase I [K02335; EC 2.7.7.7]
  ligA (KET34_30880): NAD-dependent DNA ligase LigA [K01972; EC 6.5.1.2]
  KET34_23570: helicase-associated domain-containing protein [K10843; EC 5.6.2.4]
  KET34_32305: PD-(D/E)XK nuclease family protein [K10844; EC 5.6.2.3]
